Solute transport > carrier-mediated transport > manganese/calcium cation transporter (BICAT)
Carica papaya, MapMan bin assignment (PLAZA 5.0)

Identifier: 24.2.20
Parent bin: Solute transport > carrier-mediated transport

Genes assigned to this bin (4):
Cpa.g.sc1.207, Cpa.g.sc59.78, Cpa.g.sc321.3, Cpa.g.sc39.1
